MapMan bin: Chromatin organisation > post-translational histone modification > histone acetylation > HD1-type histone deacetylase family > class-I histone deacetylase activities > HDA9-PWR deacetylation complex > component HOS15
Species: Beta vulgaris subsp. vulgaris
Database: MapMan bin assignment (MapMan store resource 534)
Identifier: 12.3.2.3.1.1.3
Parent bin: Chromatin organisation > post-translational histone modification > histone acetylation > HD1-type histone deacetylase family > class-I histone deacetylase activities > HDA9-PWR deacetylation complex

Genes assigned to this bin (2):
- bv6_127550_qgef
- bv1_015290_wpio
